Organism: Xiphophorus maculatus. Proteins placed by automatic annotation (unreviewed entries).

Sub-pathway: tetrahydrobiopterin from 7,8-dihydroneopterin triphosphate
Step 1 of 3: 6-pyruvoyltetrahydropterin synthase (EC 4.2.3.12). Genes: ENSXMAG00000005299.2 (M3ZSW8)
  7,8-dihydroneopterin 3'-triphosphate = 6-pyruvoyl-5,6,7,8-tetrahydropterin + triphosphate + H(+) [RHEA:22048]

Pathway: tetrahydrobiopterin biosynthesis (cofactor biosynthesis) in Xiphophorus maculatus.
